Threonine and Lysine Metabolism in Albimonas pacifica CGMCC 1 11030
Subsystem of EMBL GEMs Albimonas pacifica CGMCC 1 11030, a genome-scale metabolic model of Albimonas pacifica CGMCC 1 11030. It holds 12 reactions and 20 genes.
The model file names no subsystems; reactions are grouped by the subsystem or pathway that their identifiers have in BiGG, VMH, KEGG or MetaCyc, so a group may be only a fragment of its pathway.

1. Aspartate kinase, EC 2.7.2.4
   L-Aspartate + ATP <-> 4-Phospho-L-aspartate + ADP  (cytosol)
   Genes: WP_092862240.1 or WP_092864075.1

2. Aspartate-semialdehyde dehydrogenase, EC 1.2.1.11
   L-Aspartate 4-semialdehyde + NADP+ + Phosphate <-> 4-Phospho-L-aspartate + H+ + NADPH  (cytosol)
   Genes: WP_092858897.1

3. L-allo-threonine dehydrogenase, EC 1.1.1.381
   L-Allo-threonine + NADP+ <-> L-2-Amino-3-oxobutanoate + H+ + NADPH  (cytosol)
   Genes: WP_092858130.1

4. Homoserine dehydrogenase (NADPH), EC 1.1.1.3
   L-Homoserine + NADP+ <-> L-Aspartate 4-semialdehyde + H+ + NADPH  (cytosol)
   Genes: WP_092862320.1

5. Dihydrodipicolinate synthase
   L-Aspartate 4-semialdehyde + Pyruvate -> 2,3-Dihydrodipicolinate + H+ + 2 H2O  (cytosol)
   Genes: WP_092856695.1 or WP_092859176.1 or WP_092863417.1 or WP_092866274.1

6. Dihydrodipicolinate reductase (NADPH), EC 1.3.1.26
   2,3-Dihydrodipicolinate + H+ + NADPH -> NADP+ + 2,3,4,5-Tetrahydrodipicolinate  (cytosol)
   Genes: WP_092859705.1

7. Tetrahydrodipicolinate succinylase, EC 2.3.1.117
   H2O + Succinyl-CoA + 2,3,4,5-Tetrahydrodipicolinate -> CoA + N-Succinyl-2-L-amino-6-oxoheptanedioate  (cytosol)
   Genes: WP_092861246.1 or WP_092866000.1

8. Succinyldiaminopimelate transaminase, EC 2.6.1.17
   2-Oxoglutarate + N-Succinyl-LL-2,6-diaminoheptanedioate <-> L-Glutamate + N-Succinyl-2-L-amino-6-oxoheptanedioate  (cytosol)
   Genes: WP_092859257.1 or WP_092863577.1

9. Succinyl-diaminopimelate desuccinylase, EC 3.5.1.18
   H2O + N-Succinyl-LL-2,6-diaminoheptanedioate -> LL-2,6-Diaminoheptanedioate + Succinate  (cytosol)
   Genes: WP_092859090.1 or WP_092861234.1 or WP_092863562.1

10. Diaminopimelate epimerase, EC 5.1.1.7
   LL-2,6-Diaminoheptanedioate <-> Meso-2,6-Diaminoheptanedioate  (cytosol)
   Genes: WP_092861564.1

11. Diaminopimelate decarboxylase, EC 4.1.1.20
   Meso-2,6-Diaminoheptanedioate + H+ -> CO2 + L-Lysine  (cytosol)
   Genes: WP_092865272.1

12. Threonine synthase, EC 4.2.3.1
   H2O + O-Phospho-L-homoserine -> Phosphate + L-Threonine  (cytosol)
   Genes: WP_092859653.1

Genes: WP_092858897.1, WP_092862240.1, WP_092864075.1, WP_092858130.1, WP_092865272.1, WP_092861564.1, WP_092859705.1, WP_092856695.1, WP_092859176.1, WP_092863417.1, WP_092866274.1, WP_092862320.1, WP_092859090.1, WP_092861234.1, WP_092863562.1, WP_092859257.1, WP_092863577.1, WP_092861246.1, WP_092866000.1, WP_092859653.1